MapMan bin: Lipid metabolism > lipid degradation > glycerol metabolism > glycerol-3-phosphatase
Species: Tripterygium wilfordii
Database: MapMan bin assignment (PLAZA 5.0)
Identifier: 5.7.4.1
Parent bin: Lipid metabolism > lipid degradation > glycerol metabolism

Genes assigned to this bin (1):
- TWI32G0852
